Organism: Galdieria sulphuraria
Source: MapMan bin assignment (Mercator4 X4, Ensembl Plants 39)

Genes assigned to this bin (1):
- Gasu_28730 (V-type H+-transporting ATPase subunit e)

MapMan bin: Solute transport > primary active transport > V-type ATPase complex > peripheral V1 subcomplex > subunit E
Identifier: 24.1.1.2.5
Parent bin: Solute transport > primary active transport > V-type ATPase complex > peripheral V1 subcomplex
